A KEGG organism pathway
Organism: Martelella lutilitoris (Prokaryotes > Bacteria > Alphaproteobacteria > Martelella)
The steps and any description are KEGG's general ones. This genome's genes are matched to them by orthology.

[Reaction sequence 1]
Step 1: Benzene => Phenol. Benzene + Oxygen + NADH + H+ <=> Phenol + NAD+ + H2O (R10042, EC 1.14.13.244). Catalysed by phenol/toluene 2-monooxygenase (NADH) P3/A3: JET14_11655; phenol/toluene 2-monooxygenase (NADH) P1/A1: JET14_11645; phenol/toluene 2-monooxygenase (NADH) P2/A2: JET14_11650; phenol/toluene 2-monooxygenase (NADH) P4/A4: JET14_11660; phenol/toluene 2-monooxygenase (NADH) P5/A5: JET14_11665; phenol/toluene 2-monooxygenase (NADH) P0/A0: JET14_11640.
Step 2: Phenol => Catechol. Phenol + Oxygen + NADH + H+ <=> Catechol + NAD+ + H2O (R10043, EC 1.14.13.244). Catalysed by phenol/toluene 2-monooxygenase (NADH) P3/A3: JET14_11655; phenol/toluene 2-monooxygenase (NADH) P1/A1: JET14_11645; phenol/toluene 2-monooxygenase (NADH) P2/A2: JET14_11650; phenol/toluene 2-monooxygenase (NADH) P4/A4: JET14_11660; phenol/toluene 2-monooxygenase (NADH) P5/A5: JET14_11665; phenol/toluene 2-monooxygenase (NADH) P0/A0: JET14_11640.

[Further reactions]
  2-Chloromaleylacetate => 2-Maleylacetate. 2-Chloromaleylacetate + NADH <=> 2-Maleylacetate + NAD+ + Cl- (R05355, EC 1.3.1.32). Catalysed by maleylacetate reductase: JET14_22385.
  Benzene-1,2,4-triol => 2-Maleylacetate. Benzene-1,2,4-triol + Oxygen <=> 2-Maleylacetate (R03891, EC 1.13.11.37). Catalysed by hydroxyquinol 1,2-dioxygenase: JET14_22370.
  2,5-Dichloro-4-oxohex-2-enedioate => 2-Chloro-3-oxoadipate. 2,5-Dichloro-4-oxohex-2-enedioate + 2 NADH + 2 H+ <=> 2-Chloro-3-oxoadipate + Hydrochloric acid + 2 NAD+ (R06848, EC 1.3.1.32). Catalysed by maleylacetate reductase: JET14_22385.
  Chloroacetic acid => Glycolate. Chloroacetic acid + H2O <=> Glycolate + Hydrochloric acid (R05287, EC 3.8.1.2). Catalysed by 2-haloacid dehalogenase: JET14_10075, JET14_16225.
  2,4-Dichlorophenol => 3,5-Dichlorocatechol. 2,4-Dichlorophenol + Oxygen + NADPH + H+ <=> 3,5-Dichlorocatechol + NADP+ + H2O (R03997, EC 1.14.13.20). Catalysed by 2,4-dichlorophenol 6-monooxygenase: JET14_22390.
  4-Chlorophenol => 4-Chlorocatechol. 4-Chlorophenol + Oxygen + NADPH + H+ <=> 4-Chlorocatechol + NADP+ + H2O (R05441, EC 1.14.13.20). Catalysed by 2,4-dichlorophenol 6-monooxygenase: JET14_22390.
  4-Chlorocatechol => 5-Chloro-2-hydroxymuconic semialdehyde. 4-Chlorocatechol + Oxygen <=> 5-Chloro-2-hydroxymuconic semialdehyde (R05406, EC 1.13.11.2). Catalysed by catechol 2,3-dioxygenase: JET14_11040.
  2,3,5-Trichloromaleylacetate => 2,4-Dichloro-3-oxoadipate. 2,3,5-Trichloromaleylacetate + 2 NADH + 2 H+ <=> 2,4-Dichloro-3-oxoadipate + 2 NAD+ + Hydrochloric acid (R09137, EC 1.3.1.32). Catalysed by maleylacetate reductase: JET14_22385.
  2,3,5-Trichloromaleylacetate => 2,4-Dichloro-3-oxoadipate. 2,3,5-Trichloromaleylacetate + 2 NADPH + 2 H+ <=> 2,4-Dichloro-3-oxoadipate + 2 NADP+ + Hydrochloric acid (R09138, EC 1.3.1.32). Catalysed by maleylacetate reductase: JET14_22385.

This pathway is Chlorocyclohexane and chlorobenzene degradation - Martelella lutilitoris.
KEGG pathway mlut00361
Class: Metabolism > Xenobiotics biodegradation and metabolism

[Modules complete in this genome]
  Benzene degradation, benzene => catechol (M00548)
